Teichoic acid biosynthesis - Candidatus Methylospira mobilis
KEGG pathway mmob00552
Organism: Candidatus Methylospira mobilis (Prokaryotes > Bacteria > other Gammaproteobacteria > Methylospira)
Projected from a reference pathway through KEGG orthologs, so not all of it need apply to this organism.
Class: Metabolism > Glycan biosynthesis and metabolism

Reactions:
- di-trans,poly-cis-Undecaprenyl diphosphate => di-trans,poly-cis-Undecaprenyl phosphate. di-trans,poly-cis-Undecaprenyl diphosphate + H2O <=> di-trans,poly-cis-Undecaprenyl phosphate + Orthophosphate (R05627, EC 3.6.1.27). Catalysed by undecaprenyl-diphosphatase: F6R98_17300; undecaprenyl-diphosphatase: F6R98_20150.
- D-Alanine + (DAG)1 (Glc)2 (GlcNAc)1 (Gro)2 (*)1 (P)2 => (Ala)1 (DAG)1 (Glc)2 (GlcNAc)1 (Gro)2 (*)1 (P)2. ATP + D-Alanine + G13185 <=> AMP + Diphosphate + G13186 (R12812, EC 6.1.1.13). Catalysed by D-alanine--poly(phosphoribitol) ligase subunit 2: F6R98_07320.
- D-Alanine + (DAG)1 (Gal)2 (Glc)1 (Gro)2 (*)1 (P)2 => (Ala)1 (DAG)1 (Gal)2 (Glc)1 (Gro)2 (*)1 (P)2. ATP + D-Alanine + G13192 <=> AMP + Diphosphate + G13193 (R12904, EC 6.1.1.13). Catalysed by D-alanine--poly(phosphoribitol) ligase subunit 2: F6R98_07320.
- D-Alanine + alpha-Glycosylated WTA => (Ala)1 (Glc)1 (GlcNAc)1 (Gro)2 (ManNAc)1 (*)1 (P)2 (PP-Und)1. ATP + D-Alanine + alpha-Glycosylated WTA <=> AMP + Diphosphate + G13180 (R12863, EC 6.1.1.13). Catalysed by D-alanine--poly(phosphoribitol) ligase subunit 2: F6R98_07320.
- D-Alanine + beta-Glycosylated WTA => (Ala)1 (Glc)1 (GlcNAc)1 (Gro)1 (ManNAc)1 (Rib-ol)2 (*)1 (P)3 (PP-Und)1. ATP + D-Alanine + beta-Glycosylated WTA <=> AMP + Diphosphate + G13171 (R12867, EC 6.1.1.13). Catalysed by D-alanine--poly(phosphoribitol) ligase subunit 2: F6R98_07320.
- D-Alanine + alpha-O-GlcNAcylated WTA => (Ala)1 (GlcNAc)2 (Gro)2 (ManNAc)1 (Rib-ol)1 (*)1 (P)3 (PP-Und)1. ATP + D-Alanine + alpha-O-GlcNAcylated WTA <=> AMP + Diphosphate + G13175 (R12871, EC 6.1.1.13). Catalysed by D-alanine--poly(phosphoribitol) ligase subunit 2: F6R98_07320.
- D-Alanine + beta-O-GlcNAcylated WTA => (Ala)1 (GlcNAc)2 (Gro)2 (ManNAc)1 (Rib-ol)1 (*)1 (P)3 (PP-Und)1. ATP + D-Alanine + beta-O-GlcNAcylated WTA <=> AMP + Diphosphate + G13177 (R12873, EC 6.1.1.13). Catalysed by D-alanine--poly(phosphoribitol) ligase subunit 2: F6R98_07320.
- D-Alanine + (GlcNAc)2 (Gro)2 (ManNAc)1 (Rib-ol)1 (*)1 (P)3 (PP-Und)1 => (Ala)1 (GlcNAc)2 (Gro)2 (ManNAc)1 (Rib-ol)1 (*)1 (P)3 (PP-Und)1. ATP + D-Alanine + G13178 <=> AMP + Diphosphate + G13179 (R12875, EC 6.1.1.13). Catalysed by D-alanine--poly(phosphoribitol) ligase subunit 2: F6R98_07320.
- UDP-D-glucose + 1,2-Diacyl-sn-glycerol => beta-Glc-DAG. UDP-D-glucose + 1,2-Diacyl-sn-glycerol <=> UDP + beta-Glc-DAG (R12898, EC 2.4.1.315). Catalysed by processive 1,2-diacylglycerol beta-glucosyltransferase: F6R98_04975.
- UDP-D-glucose + beta-Glc-DAG => Glc2-DAG. UDP-D-glucose + beta-Glc-DAG <=> UDP + Glc2-DAG (R12899, EC 2.4.1.315). Catalysed by processive 1,2-diacylglycerol beta-glucosyltransferase: F6R98_04975.
